L-ascorbate biosynthesis in Nocardioides immobilis

Class: Cofactor biosynthesis. Proteins placed by automatic annotation (unreviewed entries).

Other members. Genes: D0Z08_16835 (A0A417Y053)
